Organism: Lacibacter luteus. Proteins placed by automatic annotation (unreviewed entries).

Other members. Genes: ESA94_05530 (A0A4Q1CN11)

Pathway: UDP-alpha-D-xylose biosynthesis (nucleotide-sugar biosynthesis) in Lacibacter luteus.
